Organism: Saccharum spontaneum
Source: MapMan bin assignment (PLAZA 5.0)

Scaffold component (1):
Sspon.01G0029760-1A

Core adapter component (2):
Sspon.07G0000280-1A, Sspon.07G0000280-2C

COP10-DET1 module (9):
Sspon.06G0010320-2B Sspon.06G0010340-1A Sspon.02G0004510-2C Sspon.02G0004510-1A Sspon.06G0030330-1C Sspon.06G0010320-4D Sspon.02G0004510-3D Sspon.06G0010320-3C Sspon.06G0010320-1A

Substrate adaptor activities (22):
Sspon.01G0013820-1A, Sspon.01G0013820-1P, Sspon.01G0013820-2B, Sspon.01G0043610-1B, Sspon.01G0043610-1T, Sspon.01G0043610-2C, Sspon.01G0043610-3D, Sspon.01G0051160-1C, Sspon.01G0051160-2D, Sspon.01G0052210-1C, Sspon.01G0052210-1P, Sspon.01G0052210-2D, Sspon.04G0002560-1A, Sspon.04G0024030-1B, Sspon.07G0001730-1A, Sspon.07G0001730-3C, Sspon.07G0021460-2D, Sspon.07G0030180-1C, Sspon.08G0001210-1A, Sspon.08G0001210-2B, Sspon.08G0001210-3C, Sspon.08G0001210-4D

MapMan bin: Protein homeostasis > ubiquitin-proteasome system > ubiquitin-fold protein conjugation > Cullin-based ubiquitylation complexes > CUL4-DDB1 E3 ubiquitin ligase complexes
Identifier: 19.2.2.8.3
Parent bin: Protein homeostasis > ubiquitin-proteasome system > ubiquitin-fold protein conjugation > Cullin-based ubiquitylation complexes
Child terms with annotated genes: Protein homeostasis > ubiquitin-proteasome system > ubiquitin-fold protein conjugation > Cullin-based ubiquitylation complexes > CUL4-DDB1 E3 ubiquitin ligase complexes > scaffold component CUL4 (1); Protein homeostasis > ubiquitin-proteasome system > ubiquitin-fold protein conjugation > Cullin-based ubiquitylation complexes > CUL4-DDB1 E3 ubiquitin ligase complexes > core adapter component DDB1 (2); Protein homeostasis > ubiquitin-proteasome system > ubiquitin-fold protein conjugation > Cullin-based ubiquitylation complexes > CUL4-DDB1 E3 ubiquitin ligase complexes > COP10-DET1 module (9); Protein homeostasis > ubiquitin-proteasome system > ubiquitin-fold protein conjugation > Cullin-based ubiquitylation complexes > CUL4-DDB1 E3 ubiquitin ligase complexes > substrate adaptor activities (22)
